Urate degradation in Sphingobium indicum BiD32

Class: Purine metabolism. Proteins placed by automatic annotation (unreviewed entries).

Sub-pathway: (S)-allantoin from urate
Step 3 of 3: 2-oxo-4-hydroxy-4-carboxy-5-ureidoimidazoline decarboxylase (EC 4.1.1.97). Genes: EBBID32_7820 (N1MHJ2)
  5-hydroxy-2-oxo-4-ureido-2,5-dihydro-1H-imidazole-5-carboxylate + H(+) = (S)-allantoin + CO2 [RHEA:26301]
